# D-Amino acid metabolism - Corynebacterium ramonii FRC0011
KEGG pathway cus00470
Organism: Corynebacterium ramonii FRC0011 (Prokaryotes > Bacteria > Actinomycetota > Corynebacterium)
Derived from the reference map by orthology, which does not show that the pathway is active here.
Class: Metabolism > Metabolism of other amino acids

## Reactions
L-Alanine <=> D-Alanine (R00401, EC 5.1.1.1). Catalysed by alanine racemase: alr (CulFRC11_0461).
D-Alanine => D-Alanyl-D-alanine. ATP + 2 D-Alanine <=> ADP + Orthophosphate + D-Alanyl-D-alanine (R01150, EC 6.3.2.4). Catalysed by D-alanine-D-alanine ligase: ddl (CulFRC11_0987).
D-Glutamine => D-Glutamate. D-Glutamine + H2O <=> D-Glutamate + Ammonia (R01579, EC 3.5.1.2). Catalysed by phosphoribosylformylglycinamidine synthase subunit PurQ / glutaminase: purQ (CulFRC11_1815).
D-Glutamate => UDP-N-acetylmuramoyl-L-alanyl-D-glutamate. ATP + UDP-N-acetylmuramoyl-L-alanine + D-Glutamate <=> ADP + Orthophosphate + UDP-N-acetylmuramoyl-L-alanyl-D-glutamate (R02783, EC 6.3.2.9). Catalysed by UDP-N-acetylmuramoylalanine--D-glutamate ligase: murD2 (CulFRC11_1486).
L-Glutamate <=> D-Glutamate (R00260, EC 5.1.1.3). Catalysed by glutamate racemase: murI (CulFRC11_1734).
LL-2,6-Diaminoheptanedioate <=> meso-2,6-Diaminoheptanedioate (R02735, EC 5.1.1.7). Catalysed by diaminopimelate epimerase: dapF (CulFRC11_1326).
meso-2,6-Diaminoheptanedioate => L-Lysine. meso-2,6-Diaminoheptanedioate <=> L-Lysine + CO2 (R00451, EC 4.1.1.20). Catalysed by diaminopimelate decarboxylase: lysA1 (CulFRC11_0667), lysA2 (CulFRC11_0888).
